Pathway: Glycine, serine and threonine metabolism - Streptococcus sobrinus
KEGG pathway ssob00260
Organism: Streptococcus sobrinus (Prokaryotes > Bacteria > Bacilli > Streptococcus)
Projected from a reference pathway through KEGG orthologs, so not all of it need apply to this organism.
Class: Metabolism > Amino acid metabolism

Threonine biosynthesis, aspartate => homoserine => threonine (module M00018, complete in this genome)
(1) L-Aspartate => 4-Phospho-L-aspartate. ATP + L-Aspartate <=> ADP + 4-Phospho-L-aspartate (R00480, EC 2.7.2.4). Catalysed by aspartate kinase: DK181_09340.
(2) 4-Phospho-L-aspartate => L-Aspartate 4-semialdehyde. L-Aspartate 4-semialdehyde + Orthophosphate + NADP+ <=> 4-Phospho-L-aspartate + NADPH + H+ (R02291, EC 1.2.1.11). Catalysed by aspartate-semialdehyde dehydrogenase: DK181_06165.
(3) L-Aspartate 4-semialdehyde <=> L-Homoserine. L-Homoserine + NAD+ <=> L-Aspartate 4-semialdehyde + NADH + H+ (R01773, EC 1.1.1.3). Catalysed by homoserine dehydrogenase: DK181_05430. Alternatively: L-Homoserine + NADP+ <=> L-Aspartate 4-semialdehyde + NADPH + H+ (R01775, EC 1.1.1.3). Catalysed by homoserine dehydrogenase: DK181_05430.
(4) L-Homoserine => O-Phospho-L-homoserine. ATP + L-Homoserine <=> ADP + O-Phospho-L-homoserine (R01771, EC 2.7.1.39). Catalysed by homoserine kinase: DK181_05425.
(5) O-Phospho-L-homoserine => L-Threonine. O-Phospho-L-homoserine + H2O <=> L-Threonine + Orthophosphate (R01466, EC 4.2.3.1). Catalysed by threonine synthase: DK181_00545.

Serine biosynthesis, glycerate-3P => serine (module M00020, complete in this genome)
(1) 3-Phospho-D-glycerate <=> 3-Phosphonooxypyruvate. 3-Phospho-D-glycerate + NAD+ <=> 3-Phosphonooxypyruvate + NADH + H+ (R01513, EC 1.1.1.95). Catalysed by D-3-phosphoglycerate dehydrogenase / 2-oxoglutarate reductase: DK181_02545.
(2) 3-Phosphonooxypyruvate <=> O-Phospho-L-serine. O-Phospho-L-serine + 2-Oxoglutarate <=> 3-Phosphonooxypyruvate + L-Glutamate (R04173, EC 2.6.1.52). Catalysed by phosphoserine aminotransferase: DK181_02535.
(3) O-Phospho-L-serine => L-Serine. O-Phospho-L-serine + H2O <=> L-Serine + Orthophosphate (R00582, EC 3.1.3.3). Catalysed by phosphoserine phosphatase: serB (DK181_04445).

Further reactions
  Glycine <=> L-Serine. 5,10-Methylenetetrahydrofolate + Glycine + H2O <=> Tetrahydrofolate + L-Serine (R00945, EC 2.1.2.1). Catalysed by glycine hydroxymethyltransferase: glyA (DK181_05235).
  L-Serine => Pyruvate. L-Serine <=> Pyruvate + Ammonia (R00220, EC 4.3.1.19). Catalysed by threonine dehydratase: DK181_01155.
  Dihydrolipoylprotein => Lipoylprotein. Dihydrolipoylprotein + NAD+ <=> Lipoylprotein + NADH + H+ (R03815, EC 1.8.1.4). Catalysed by dihydrolipoyl dehydrogenase: lpdA (DK181_07155).
  L-Threonine <=> Glycine. L-Threonine <=> Glycine + Acetaldehyde (R00751, EC 4.1.2.48). Catalysed by threonine aldolase: DK181_01625.
  Glycine <=> L-Allothreonine. L-Allothreonine <=> Glycine + Acetaldehyde (R06171, EC 4.1.2.48). Catalysed by threonine aldolase: DK181_01625.
  L-Allothreonine => L-2-Amino-3-oxobutanoic acid. L-Allothreonine + NADP+ <=> L-2-Amino-3-oxobutanoic acid + NADPH + H+ (R10851, EC 1.1.1.381). Catalysed by 3-hydroxy acid dehydrogenase / malonic semialdehyde reductase: DK181_05780.
  L-Threonine => 2-Oxobutanoate. L-Threonine <=> 2-Oxobutanoate + Ammonia (R00996, EC 4.3.1.19). Catalysed by threonine dehydratase: DK181_01155.
  L-Serine => L-Tryptophan. L-Serine + Indoleglycerol phosphate <=> L-Tryptophan + D-Glyceraldehyde 3-phosphate + H2O (R02722, EC 4.2.1.20). Catalysed by tryptophan synthase alpha chain: DK181_03115; tryptophan synthase beta chain: trpB (DK181_03110).
  D-Glycerate => 2-Phospho-D-glycerate. D-Glycerate + ATP <=> 2-Phospho-D-glycerate + ADP (R08572, EC 2.7.1.165). Catalysed by glycerate 2-kinase: DK181_06930.
  2-Phospho-D-glycerate <=> 3-Phospho-D-glycerate (R01518, EC 5.4.2.11). Catalysed by 2,3-bisphosphoglycerate-dependent phosphoglycerate mutase: DK181_07275.

Modules complete in this genome
  Serine biosynthesis, glycerate-3P => serine (M00020)
  Threonine biosynthesis, aspartate => homoserine => threonine (M00018)
